# RNA biosynthesis > transcriptional regulation > transcription factor (OFP)

Organism: Vanilla planifolia
Source: MapMan bin assignment (PLAZA 5.0)

Genes assigned to this bin (23):
HPP92_007795 HPP92_007783 HPP92_009036 HPP92_011912 HPP92_009034 HPP92_001100 HPP92_013831 HPP92_023505 HPP92_000525 HPP92_002888 HPP92_019745 HPP92_022239 HPP92_005541 HPP92_001987 HPP92_023653 HPP92_009776 HPP92_021682 HPP92_027273 HPP92_006086 HPP92_002907 HPP92_019058 HPP92_007878 HPP92_007893

Identifier: 15.5.35
Parent bin: RNA biosynthesis > transcriptional regulation
